Peptide metabolism in Bacteroides fragilis str 3986 T B 9
Subsystem of AGORA2 Bacteroides fragilis str 3986 T B 9, a genome-scale metabolic model of Bacteroides fragilis str 3986 T B 9, version 2.01. It holds 18 reactions and 5 genes.

reaction | equation | compartment | EC | gene rule | PMID
Hydrolysis of L-alanyl-L-aspartate | L-alanyl-L-aspartate + H2O <-> L-alanine + L-aspartate | cytosol | 3.4.11.23 | M083_RS03915 or M083_RS18395 or (M083_RS07930 or M083_RS08080 or M083_RS17755) | -
Hydrolysis of L-alanyl-L-glutamine | L-alanyl-L-glutamine + H2O <-> L-alanine + L-glutamine | cytosol | 3.4.11.23 | M083_RS03915 or M083_RS18395 or (M083_RS07930 or M083_RS17755 or M083_RS08080) | -
Hydrolysis of L-alanyl-L-glutamate | L-alanyl-L-glutamate + H2O <-> L-alanine + L-glutamate | cytosol | 3.4.11.23 | M083_RS03915 or M083_RS18395 or (M083_RS08080 or M083_RS17755 or M083_RS07930) | -
Hydrolysis of L-alanylglycine | L-alanylglycine + H2O <-> L-alanine + Glycine | cytosol | 3.4.11.23 | M083_RS03915 or M083_RS18395 or (M083_RS07930 or M083_RS08080 or M083_RS17755) | -
Hydrolysis of L-alanyl-L-histidine | L-alanyl-L-histidine + H2O <-> L-alanine + L-histidine | cytosol | 3.4.11.23 | M083_RS03915 or M083_RS18395 or (M083_RS17755 or M083_RS08080 or M083_RS07930) | -
Hydrolysis of L-alanyl-L-leucine | L-alanyl-L-leucine + H2O <-> L-alanine + L-leucine | cytosol | 3.4.11.23 | M083_RS03915 or M083_RS18395 or (M083_RS07930 or M083_RS17755 or M083_RS08080) | -
Hydrolysis of L-alanyl-L-threonine | L-alanyl-L-threonine + H2O <-> L-alanine + L-threonine | cytosol | 3.4.11.23 | M083_RS03915 or M083_RS18395 or (M083_RS17755 or M083_RS08080 or M083_RS07930) | -
Hydrolysis of L-methionyl-L-alanine | H2O + L-methionyl-L-alanine <-> L-alanine + L-methionine | cytosol | 3.4.11.23 | M083_RS03915 or M083_RS18395 or (M083_RS07930 or M083_RS08080 or M083_RS17755) | -
Hydrolysis of Glycyl-L-methionine | Glycyl-L-methionine + H2O <-> Glycine + L-methionine | cytosol | 3.4.11.23 | M083_RS03915 or M083_RS18395 or (M083_RS07930 or M083_RS08080 or M083_RS17755) | -
Hydrolysis of Glycyl-L-asparagine | Glycyl-L-asparagine + H2O <-> L-asparagine + Glycine | cytosol | 3.4.11.23 | M083_RS03915 or M083_RS18395 or (M083_RS08080 or M083_RS17755 or M083_RS07930) | -
Hydrolysis of Glycyl-L-aspartate | Glycyl-L-aspartate + H2O <-> L-aspartate + Glycine | cytosol | 3.4.11.23 | M083_RS03915 or M083_RS18395 or (M083_RS17755 or M083_RS08080 or M083_RS07930) | -
Hydrolysis of Glycyl-L-glutamine | Glycyl-L-glutamine + H2O <-> L-glutamine + Glycine | cytosol | 3.4.11.23 | M083_RS03915 or M083_RS18395 or (M083_RS07930 or M083_RS17755 or M083_RS08080) | -
Hydrolysis of Glycyl-L-glutamate | Glycyl-L-glutamate + H2O <-> L-glutamate + Glycine | cytosol | 3.4.11.23 | M083_RS03915 or M083_RS18395 or (M083_RS07930 or M083_RS17755 or M083_RS08080) | -
Hydrolysis of Glycylleucine | Glycylleucine + H2O <-> Glycine + L-leucine | cytosol | 3.4.11.2 | M083_RS03915 or M083_RS18395 or (M083_RS07930 or M083_RS17755 or M083_RS08080) | -
Hydrolysis of Glycylphenylalanine | Glycylphenylalanine + H2O <-> Glycine + L-phenylalanine | cytosol | 3.4.11.2 | M083_RS03915 or M083_RS18395 or (M083_RS07930 or M083_RS08080 or M083_RS17755) | -
Hydrolysis of Prolylglycine | Glycylproline + H2O <-> Glycine + L-proline | cytosol | 3.4.13.18 | M083_RS03915 or M083_RS18395 or (M083_RS17755 or M083_RS08080 or M083_RS07930) | -
Hydrolysis of Glycyl-L-tyrosine | Glycyl-L-tyrosine + H2O <-> Glycine + L-tyrosine | cytosol | 3.4.11.23 | M083_RS03915 or M083_RS18395 or (M083_RS17755 or M083_RS08080 or M083_RS07930) | -
Gly-Cys aminopeptidase | Gly-Cys + H2O -> L-cysteine + Glycine | cytosol | - | M083_RS03915 or M083_RS18395 or (M083_RS07930 or M083_RS17755 or M083_RS08080) | -